Organism: Triticum turgidum
Source: MapMan bin assignment (PLAZA 5.0)

Genes assigned to this bin (4):
TRITD2Av1G176580, TRITD2Bv1G144850, TRITD4Av1G209010, TRITD5Bv1G250840

MapMan bin: Protein modification > phosphorylation > CAMK protein kinase superfamily > SNF1-related SnRK1 kinase complex > regulatory subunit betagamma
Identifier: 18.4.5.1.4
Parent bin: Protein modification > phosphorylation > CAMK protein kinase superfamily > SNF1-related SnRK1 kinase complex
